# Methane metabolism - Lonsdalea britannica
KEGG pathway lbq00680
Organism: Lonsdalea britannica (Prokaryotes > Bacteria > Enterobacteria > Lonsdalea)
Projected from a reference pathway through KEGG orthologs, so not all of it need apply to this organism.
Class: Metabolism > Energy metabolism

Methane is metabolized principally by methanotrophs and methanogens in the global carbon cycle. Methanotrophs consume methane as the only source of carbon, while methanogens produce methane as a metabolic byproduct. Methylotrophs, which are microorganisms that can obtain energy for growth by oxidizing one-carbon compounds, such as methanol and methane, are situated between methanotrophs and methanogens. Methanogens can obtain energy for growth by converting a limited number of substrates to methane under anaerobic conditions. Three types of methanogenic pathways are known: CO2 to methane, methanol to methane, and acetate to methane. Methanogens use 2-mercaptoethanesulfonate (CoM; coenzyme M) as the terminal methyl carrier in methanogenesis and have four enzymes for CoM biosynthesis. Coenzyme B-Coenzyme M heterodisulfide reductase (Hdr), requiring for the final reaction steps of methanogenic pathway, is divided into two types: cytoplasmic HdrABC in most methanogens and membrane-bound HdrED in Methanosarcina species. In methanotrophs and methyltrophs methane is oxidized to form formaldehyde, which is at the diverging point for further oxidation to CO2 for energy source and assimilation for biosynthesis. There are three pathways that convert formaldehyde to C2 or C3 compounds: serine pathway, ribulose monophosphate pathway, and xylulose monophosphate pathway. The first two pathways are found in prokaryotes and the third is found in yeast. As a special case of methylotrophs, various amines can be used as carbon sources in trimethylamine metabolism.

## Serine biosynthesis, glycerate-3P => serine (module M00020, complete in this genome)
(1) 3-Phospho-D-glycerate => 3-Phosphonooxypyruvate. 3-Phospho-D-glycerate + NAD+ <=> 3-Phosphonooxypyruvate + NADH + H+ (R01513, EC 1.1.1.95). Catalysed by D-3-phosphoglycerate dehydrogenase / 2-oxoglutarate reductase: CKQ53_02875.
(2) 3-Phosphonooxypyruvate => O-Phospho-L-serine. O-Phospho-L-serine + 2-Oxoglutarate <=> 3-Phosphonooxypyruvate + L-Glutamate (R04173, EC 2.6.1.52). Catalysed by phosphoserine aminotransferase: CKQ53_05450, CKQ53_15255.
(3) O-Phospho-L-serine => L-Serine. O-Phospho-L-serine + H2O <=> L-Serine + Orthophosphate (R00582, EC 3.1.3.3). Catalysed by phosphoserine phosphatase: serB (CKQ53_07320).

## Formaldehyde assimilation, ribulose monophosphate pathway (module M00345, partly present)
(1) D-Ribulose 5-phosphate + Formaldehyde => D-arabino-Hex-3-ulose 6-phosphate. Reaction R05338. No gene is listed for this step.
(2) D-arabino-Hex-3-ulose 6-phosphate => D-Fructose 6-phosphate. Reaction R05339. No gene is listed for this step.
(3) D-Fructose 6-phosphate => D-Fructose 1,6-bisphosphate. ATP + D-Fructose 6-phosphate <=> ADP + D-Fructose 1,6-bisphosphate (R00756, EC 2.7.1.11). Catalysed by 6-phosphofructokinase 1: pfkA (CKQ53_04460), CKQ53_08845.
(4) D-Fructose 1,6-bisphosphate <=> D-Glyceraldehyde 3-phosphate. D-Fructose 1,6-bisphosphate <=> Glycerone phosphate + D-Glyceraldehyde 3-phosphate (R01068, EC 4.1.2.13). Catalysed by fructose-bisphosphate aldolase, class II: CKQ53_02910.

## Further reactions
  Glycine => L-Serine. 5,10-Methylenetetrahydrofolate + Glycine + H2O <=> Tetrahydrofolate + L-Serine (R00945, EC 2.1.2.1). Catalysed by glycine hydroxymethyltransferase: CKQ53_17810.
  2-Phospho-D-glycerate <=> Phosphoenolpyruvate. 2-Phospho-D-glycerate <=> Phosphoenolpyruvate + H2O (R00658, EC 4.2.1.11). Catalysed by enolase 1/2/3: CKQ53_01820.
  Phosphoenolpyruvate => Oxaloacetate. Orthophosphate + Oxaloacetate <=> H2O + Phosphoenolpyruvate + CO2 (R00345, EC 4.1.1.31). Catalysed by phosphoenolpyruvate carboxylase: CKQ53_06000.
  Oxaloacetate => (S)-Malate. (S)-Malate + NAD+ <=> Oxaloacetate + NADH + H+ (R00342, EC 1.1.1.37). Catalysed by malate dehydrogenase: CKQ53_07830.
  Acetate <=> Acetyl phosphate. ATP + Acetate <=> ADP + Acetyl phosphate (R00315, EC 2.7.2.1). Catalysed by acetate kinase: CKQ53_16815.
  Acetyl phosphate <=> Acetyl-CoA. Acetyl-CoA + Orthophosphate <=> CoA + Acetyl phosphate (R00230, EC 2.3.1.8). Catalysed by phosphate acetyltransferase: CKQ53_16820.
  Acetate <=> Acetyl-CoA. ATP + Acetate + CoA <=> AMP + Diphosphate + Acetyl-CoA (R00235, EC 6.2.1.1). Catalysed by acetyl-CoA synthetase: acs (CKQ53_08395).
  (2R)-3-Sulfolactate => 3-Sulfopyruvate. (2R)-3-Sulfolactate + NAD+ <=> 3-Sulfopyruvate + NADH + H+ (R07136, EC 1.1.1.37). Catalysed by malate dehydrogenase: CKQ53_07830.
  D-Fructose 1,6-bisphosphate => D-Fructose 6-phosphate. D-Fructose 1,6-bisphosphate + H2O <=> D-Fructose 6-phosphate + Orthophosphate (R00762, EC 3.1.3.11). Catalysed by fructose-1,6-bisphosphatase II: glpX (CKQ53_04425).
  L-Serine => 5,10-Methylenetetrahydromethanopterin. L-Serine + 5,6,7,8-Tetrahydromethanopterin <=> 5,10-Methylenetetrahydromethanopterin + Glycine + H2O (R09099, EC 2.1.2.1). Catalysed by glycine hydroxymethyltransferase: CKQ53_17810.
  2-Phospho-D-glycerate <=> 3-Phospho-D-glycerate (R01518, EC 5.4.2.11). Catalysed by 2,3-bisphosphoglycerate-dependent phosphoglycerate mutase: gpmA (CKQ53_10665), gpmA (CKQ53_11730); 2,3-bisphosphoglycerate-dependent phosphoglycerate mutase: CKQ53_02840.
  Formate => CO2. Formate + NAD+ <=> H+ + CO2 + NADH (R00519, EC 1.17.1.9). Catalysed by formate dehydrogenase: CKQ53_03075.
  CO2 => Formate. CO2 + Hydrogen <=> Formate (R12754, EC 1.17.98.5). Catalysed by formate dehydrogenase (hydrogenase) / hydrogen-dependent carbon dioxide reductase: CKQ53_11450.
  Pyruvate => Phosphoenolpyruvate. ATP + Pyruvate + H2O <=> AMP + Phosphoenolpyruvate + Orthophosphate (R00199, EC 2.7.9.2). Catalysed by pyruvate, water dikinase: CKQ53_12470.
  S-(Hydroxymethyl)glutathione => S-Formylglutathione. S-(Hydroxymethyl)glutathione + NAD+ <=> S-Formylglutathione + NADH + H+ (R06983, EC 1.1.1.284). Catalysed by S-(hydroxymethyl)glutathione dehydrogenase / alcohol dehydrogenase: CKQ53_15540.
  S-Formylglutathione => Formate. S-Formylglutathione + H2O <=> Formate + Glutathione (R00527, EC 3.1.2.12). Catalysed by S-formylglutathione hydrolase: fghA (CKQ53_15545).

## Modules complete in this genome
  Serine biosynthesis, glycerate-3P => serine (M00020)
